# Coenzyme metabolism > iron-sulfur cluster assembly machinery > cytosolic CIA system > transfer phase > assembly factor (MMS19)

Organism: Physcomitrium patens
Source: MapMan bin assignment (MapMan store resource 542)

Genes assigned to this bin (1):
- pp3c9_4950v3.1

Identifier: 7.11.3.2.3
Parent bin: Coenzyme metabolism > iron-sulfur cluster assembly machinery > cytosolic CIA system > transfer phase
